A KEGG organism pathway
Organism: Mycolicibacterium tokaiense (Prokaryotes > Bacteria > Actinomycetota > Mycolicibacterium)
Genes are placed on KEGG's reference pathway by orthology. The organism may not use every step.

Reaction sequence 1:
(1) Decaprenol phosphate + UDP-N-acetyl-D-glucosamine => GlcNAc-pyrophosphoryldecaprenol. UDP-N-acetyl-D-glucosamine + Decaprenol phosphate <=> UMP + GlcNAc-pyrophosphoryldecaprenol (R12075, EC 2.7.8.35). Catalysed by UDP-GlcNAc:undecaprenyl-phosphate/decaprenyl-phosphate GlcNAc-1-phosphate transferase: wecA (MTOK_01310).
(2) GlcNAc-pyrophosphoryldecaprenol + dTDP-L-rhamnose => Rhamnosyl-N-acetyl-glucosaminyl-decaprenyl diphosphate. dTDP-L-rhamnose + GlcNAc-pyrophosphoryldecaprenol <=> dTDP + Rhamnosyl-N-acetyl-glucosaminyl-decaprenyl diphosphate (R12077, EC 2.4.1.289). Catalysed by N-acetylglucosaminyl-diphospho-decaprenol L-rhamnosyltransferase: wbbL (MTOK_35100).
(3) Rhamnosyl-N-acetyl-glucosaminyl-decaprenyl diphosphate + UDP-alpha-D-galactofuranose => Glycolipid 3. UDP-alpha-D-galactofuranose + Rhamnosyl-N-acetyl-glucosaminyl-decaprenyl diphosphate <=> UDP + Glycolipid 3 (R12078, EC 2.4.1.287). Catalysed by rhamnopyranosyl-N-acetylglucosaminyl-diphospho-decaprenol beta-1,3/1,4-galactofuranosyltransferase: glfT1 (MTOK_18560).
(4) Glycolipid 3 => Glycolipid 4. UDP-alpha-D-galactofuranose + Glycolipid 3 <=> UDP + Glycolipid 4 (R12079, EC 2.4.1.287). Catalysed by rhamnopyranosyl-N-acetylglucosaminyl-diphospho-decaprenol beta-1,3/1,4-galactofuranosyltransferase: glfT1.
(5) Glycolipid 4 => Glycolipid 5. UDP-alpha-D-galactofuranose + Glycolipid 4 <=> UDP + Glycolipid 5 (R12080, EC 2.4.1.288). Catalysed by galactofuranosylgalactofuranosylrhamnosyl-N-acetylglucosaminyl-diphospho-decaprenol beta-1,5/1,6-galactofuranosyltransferase: glfT2 (MTOK_18230).

Further reactions:
- AGP + Trehalose monomycolate => mAGP. Trehalose monomycolate + AGP <=> alpha,alpha-Trehalose + mAGP (R13278, EC 2.3.1.-). Catalysed by diacylglycerol O-acyltransferase / trehalose O-mycolyltransferase / mycolyltransferase Ag85: MTOK_12330, fbpB_1 (MTOK_12470), MTOK_18270, fbpB_2 (MTOK_18280), fbpC (MTOK_52210), MTOK_56580.

Other genes on the map:
- aftA (MTOK_18450): arabinofuranosyltransferase AftA [K13686; EC 2.4.2.46]
- MTOK_18260: membrane protein [K13687; EC 2.4.2.-]
- MTOK_42200: alpha-(1->3)-arabinofuranosyltransferase [K16647; EC 2.4.2.47]
- MTOK_18430: arabinosyltransferase B [K11385; EC 2.4.2.-]
- MTOK_18420: arabinosyltransferase A [K11386; EC 2.4.2.-]
- aftD (MTOK_10340): alpha-(1->3)-arabinofuranosyltransferase [K16648; EC 2.4.2.-]
- MTOK_35080: LytR family transcriptional regulator [K27775]

The pathway described above: Arabinogalactan biosynthesis - Mycobacterium - Mycolicibacterium tokaiense
KEGG pathway mty00572
Class: Metabolism > Glycan biosynthesis and metabolism

Just like lipoarabinomannan (map00571), arabinogalactan (AG) is a major heteropolysaccharide found on the mycobacterium cell wall. AG consists of a linear galactan chain of galactofuranosyl (Galf) residues covalently connected to peptidoglycan (PG), with branches of three similar arabinan chains comprising arabinofuranosyl (Araf) residues. The non-reducing ends of arabinans are often covalently attached to the long fatty acids of mycolic acids. Thus, the covalently linked network of PG and mycolylated AG, termed the mycolyl-arabinogalactan-peptidoglycan (mAGP) complex, forms an exceptionally robust cell wall and provides a permeability barrier to antibiotics.

Modules complete in this genome:
- Galactofuranan biosynthesis, decaprenyl phosphate + UDP-GlcNAc (+ dTDP-Rha/UDP-Galf) => GL-5 (M00888)
